Regulon: C.cajan_32930 targets
Species: Cajanus cajan
Database: PlantRegMap
Method: promoter scan with the factor's binding motif, no further support

Genes with the motif in their promoter (700):
C.cajan_03222, C.cajan_24880, C.cajan_05956, C.cajan_05266, C.cajan_46565, C.cajan_47089, C.cajan_08259, C.cajan_44401, C.cajan_30340, C.cajan_31829, C.cajan_34043, C.cajan_07164, C.cajan_05143, C.cajan_47761, C.cajan_17823, C.cajan_33274, C.cajan_37747, C.cajan_25614, C.cajan_24507, C.cajan_04137, C.cajan_09188, C.cajan_27717, C.cajan_13223, C.cajan_29246, C.cajan_30937,
C.cajan_26641, C.cajan_17885, C.cajan_05631, C.cajan_00049, C.cajan_29787, C.cajan_35873, C.cajan_15416, C.cajan_44423, C.cajan_32700, C.cajan_35597, C.cajan_27728, C.cajan_24446, C.cajan_02231, C.cajan_05842, C.cajan_06920, C.cajan_19680, C.cajan_09823, C.cajan_23990, C.cajan_45723, C.cajan_16930, C.cajan_38825, C.cajan_45754, C.cajan_43998, C.cajan_39863, C.cajan_19939,
C.cajan_44296, C.cajan_19061, C.cajan_35097, C.cajan_25874, C.cajan_24196, C.cajan_42320, C.cajan_09132, C.cajan_26861, C.cajan_00679, C.cajan_43074, C.cajan_43968, C.cajan_19986, C.cajan_24613, C.cajan_35867, C.cajan_02094, C.cajan_03300, C.cajan_23877, C.cajan_47478, C.cajan_09179, C.cajan_16935, C.cajan_35863, C.cajan_09565, C.cajan_46815, C.cajan_40428, C.cajan_15664,
C.cajan_44021, C.cajan_34610, C.cajan_17250, C.cajan_33040, C.cajan_14748, C.cajan_15177, C.cajan_11193, C.cajan_33494, C.cajan_05156, C.cajan_30103, C.cajan_37808, C.cajan_06041, C.cajan_16053, C.cajan_02892, C.cajan_31235, C.cajan_37683, C.cajan_38408, C.cajan_35788, C.cajan_43955, C.cajan_39698, C.cajan_12219, C.cajan_32802, C.cajan_12922, C.cajan_45485, C.cajan_18947,
C.cajan_11515, C.cajan_19929, C.cajan_36312, C.cajan_33492, C.cajan_20394, C.cajan_39731, C.cajan_44366, C.cajan_43920, C.cajan_09657, C.cajan_17723, C.cajan_12810, C.cajan_19968, C.cajan_28614, C.cajan_08107, C.cajan_46757, C.cajan_19178, C.cajan_19853, C.cajan_42531, C.cajan_19246, C.cajan_15610, C.cajan_32991, C.cajan_45725, C.cajan_12716, C.cajan_35138, C.cajan_06492,
C.cajan_44491, C.cajan_22977, C.cajan_44015, C.cajan_05630, C.cajan_14323, C.cajan_08284, C.cajan_04383, C.cajan_40585, C.cajan_19107, C.cajan_40182, C.cajan_11533, C.cajan_46069, C.cajan_02396, C.cajan_18733, C.cajan_27618, C.cajan_17782, C.cajan_20424, C.cajan_35277, C.cajan_30865, C.cajan_08435, C.cajan_24584, C.cajan_25974, C.cajan_37493, C.cajan_20670, C.cajan_34222,
C.cajan_11940, C.cajan_19907, C.cajan_39945, C.cajan_18720, C.cajan_35004, C.cajan_09459, C.cajan_39904, C.cajan_14326, C.cajan_27589, C.cajan_18525, C.cajan_18044, C.cajan_12220, C.cajan_21034, C.cajan_41812, C.cajan_25437, C.cajan_03846, C.cajan_12940, C.cajan_23780, C.cajan_27981, C.cajan_16829, C.cajan_03324, C.cajan_02571, C.cajan_09927, C.cajan_21785, C.cajan_40278,
C.cajan_39454, C.cajan_28076, C.cajan_05462, C.cajan_21461, C.cajan_04205, C.cajan_07293, C.cajan_15277, C.cajan_08390, C.cajan_25055, C.cajan_00390, C.cajan_27594, C.cajan_01596, C.cajan_03490, C.cajan_00547, C.cajan_28668, C.cajan_46237, C.cajan_33796, C.cajan_31418, C.cajan_47108, C.cajan_32593, C.cajan_07761, C.cajan_06077, C.cajan_35494, C.cajan_43910, C.cajan_00263,
C.cajan_28581, C.cajan_18445, C.cajan_02523, C.cajan_22641, C.cajan_28991, C.cajan_08626, C.cajan_37782, C.cajan_38246, C.cajan_36758, C.cajan_16324, C.cajan_04982, C.cajan_44309, C.cajan_09655, C.cajan_32940, C.cajan_45348, C.cajan_41152, C.cajan_11619, C.cajan_05932, C.cajan_10267, C.cajan_38011, C.cajan_26475, C.cajan_31884, C.cajan_07473, C.cajan_13349, C.cajan_15152,
C.cajan_30954, C.cajan_21228, C.cajan_27216, C.cajan_44036, C.cajan_39908, C.cajan_26824, C.cajan_34801, C.cajan_32805, C.cajan_37025, C.cajan_03144, C.cajan_38194, C.cajan_27036, C.cajan_45881, C.cajan_01070, C.cajan_05286, C.cajan_46720, C.cajan_31202, C.cajan_22958, C.cajan_39876, C.cajan_33576, C.cajan_03180, C.cajan_06232, C.cajan_00165, C.cajan_07181, C.cajan_06969,
C.cajan_37029, C.cajan_48290, C.cajan_45263, C.cajan_18240, C.cajan_09441, C.cajan_35999, C.cajan_46466, C.cajan_10372, C.cajan_29038, C.cajan_13700, C.cajan_29320, C.cajan_27387, C.cajan_21992, C.cajan_19952, C.cajan_13027, C.cajan_47774, C.cajan_34780, C.cajan_30904, C.cajan_00320, C.cajan_09415, C.cajan_36446, C.cajan_00315, C.cajan_11693, C.cajan_33372, C.cajan_38127,
C.cajan_47379, C.cajan_05141, C.cajan_23647, C.cajan_16732, C.cajan_09332, C.cajan_30484, C.cajan_29621, C.cajan_16206, C.cajan_41719, C.cajan_40014, C.cajan_40670, C.cajan_04438, C.cajan_23067, C.cajan_16788, C.cajan_43932, C.cajan_36381, C.cajan_20347, C.cajan_41991, C.cajan_31726, C.cajan_31486, C.cajan_47903, C.cajan_06382, C.cajan_46198, C.cajan_34596, C.cajan_38113,
C.cajan_40114, C.cajan_26024, C.cajan_21913, C.cajan_29972, C.cajan_04766, C.cajan_44894, C.cajan_37584, C.cajan_09300, C.cajan_18329, C.cajan_09339, C.cajan_38077, C.cajan_00506, C.cajan_41318, C.cajan_44801, C.cajan_20545, C.cajan_08487, C.cajan_42017, C.cajan_05383, C.cajan_05324, C.cajan_17110, C.cajan_02234, C.cajan_01850, C.cajan_12003, C.cajan_09697, C.cajan_29331,
C.cajan_10768, C.cajan_05145, C.cajan_37428, C.cajan_12911, C.cajan_24035, C.cajan_09840, C.cajan_37796, C.cajan_20576, C.cajan_00738, C.cajan_00371, C.cajan_22910, C.cajan_00524, C.cajan_16546, C.cajan_21936, C.cajan_06807, C.cajan_21437, C.cajan_15744, C.cajan_00955, C.cajan_24679, C.cajan_24416, C.cajan_10186, C.cajan_02936, C.cajan_41874, C.cajan_23741, C.cajan_12527,
C.cajan_02455, C.cajan_25703, C.cajan_26874, C.cajan_37858, C.cajan_17813, C.cajan_05528, C.cajan_34767, C.cajan_21403, C.cajan_24902, C.cajan_20929, C.cajan_34118, C.cajan_38909, C.cajan_32861, C.cajan_19720, C.cajan_48147, C.cajan_32678, C.cajan_42426, C.cajan_23442, C.cajan_15118, C.cajan_01680, C.cajan_07480, C.cajan_11957, C.cajan_12226, C.cajan_25591, C.cajan_29514,
C.cajan_28879, C.cajan_01254, C.cajan_05384, C.cajan_46441, C.cajan_26320, C.cajan_10682, C.cajan_03761, C.cajan_48036, C.cajan_23556, C.cajan_24340, C.cajan_10475, C.cajan_33332, C.cajan_07317, C.cajan_02895, C.cajan_37681, C.cajan_27222, C.cajan_03365, C.cajan_20155, C.cajan_34395, C.cajan_10216, C.cajan_47266, C.cajan_20036, C.cajan_04447, C.cajan_05470, C.cajan_19967,
C.cajan_12465, C.cajan_30615, C.cajan_48400, C.cajan_42799, C.cajan_21504, C.cajan_07389, C.cajan_27681, C.cajan_18182, C.cajan_13397, C.cajan_29982, C.cajan_08029, C.cajan_42593, C.cajan_17558, C.cajan_05349, C.cajan_34668, C.cajan_35081, C.cajan_26413, C.cajan_42802, C.cajan_28792, C.cajan_27122, C.cajan_12992, C.cajan_41078, C.cajan_26411, C.cajan_11129, C.cajan_14492,
C.cajan_12841, C.cajan_30956, C.cajan_10777, C.cajan_46692, C.cajan_46108, C.cajan_28285, C.cajan_24154, C.cajan_12584, C.cajan_22610, C.cajan_08109, C.cajan_21503, C.cajan_35506, C.cajan_41110, C.cajan_11712, C.cajan_05220, C.cajan_32165, C.cajan_48670, C.cajan_47907, C.cajan_20487, C.cajan_31571, C.cajan_04917, C.cajan_38106, C.cajan_42415, C.cajan_19915, C.cajan_32954,
C.cajan_34599, C.cajan_43977, C.cajan_15138, C.cajan_02840, C.cajan_35309, C.cajan_26560, C.cajan_37507, C.cajan_31054, C.cajan_48565, C.cajan_43308, C.cajan_20109, C.cajan_22523, C.cajan_30376, C.cajan_29783, C.cajan_15065, C.cajan_16638, C.cajan_05102, C.cajan_22168, C.cajan_03000, C.cajan_11072, C.cajan_28766, C.cajan_36508, C.cajan_39283, C.cajan_31056, C.cajan_32947,
C.cajan_37672, C.cajan_43800, C.cajan_15302, C.cajan_05546, C.cajan_02040, C.cajan_15695, C.cajan_27197, C.cajan_26485, C.cajan_41802, C.cajan_02313, C.cajan_04216, C.cajan_31217, C.cajan_02965, C.cajan_37927, C.cajan_16751, C.cajan_19525, C.cajan_05925, C.cajan_10865, C.cajan_35672, C.cajan_26599, C.cajan_40695, C.cajan_47320, C.cajan_20699, C.cajan_37674, C.cajan_15671,
C.cajan_34247, C.cajan_29148, C.cajan_21353, C.cajan_21810, C.cajan_41171, C.cajan_39158, C.cajan_31771, C.cajan_35517, C.cajan_11986, C.cajan_01923, C.cajan_22544, C.cajan_13433, C.cajan_19714, C.cajan_02555, C.cajan_20241, C.cajan_20287, C.cajan_23669, C.cajan_12312, C.cajan_10872, C.cajan_21945, C.cajan_40632, C.cajan_13335, C.cajan_42220, C.cajan_42369, C.cajan_19240,
C.cajan_06953, C.cajan_13582, C.cajan_09991, C.cajan_29517, C.cajan_13887, C.cajan_19555, C.cajan_28151, C.cajan_15210, C.cajan_48265, C.cajan_41385, C.cajan_13132, C.cajan_38235, C.cajan_25203, C.cajan_19722, C.cajan_22356, C.cajan_31265, C.cajan_36043, C.cajan_19974, C.cajan_17618, C.cajan_04497, C.cajan_03629, C.cajan_34950, C.cajan_17751, C.cajan_02157, C.cajan_28765,
C.cajan_34608, C.cajan_29760, C.cajan_47931, C.cajan_02180, C.cajan_02302, C.cajan_26188, C.cajan_02258, C.cajan_19527, C.cajan_08752, C.cajan_03263, C.cajan_36474, C.cajan_20883, C.cajan_42804, C.cajan_45254, C.cajan_01603, C.cajan_18512, C.cajan_29778, C.cajan_48530, C.cajan_15603, C.cajan_27009, C.cajan_21124, C.cajan_41697, C.cajan_05158, C.cajan_13029, C.cajan_19904,
C.cajan_32148, C.cajan_09737, C.cajan_19688, C.cajan_36242, C.cajan_21354, C.cajan_03284, C.cajan_43144, C.cajan_01800, C.cajan_24132, C.cajan_40586, C.cajan_37660, C.cajan_02051, C.cajan_24895, C.cajan_10321, C.cajan_01930, C.cajan_13604, C.cajan_02166, C.cajan_08219, C.cajan_16824, C.cajan_24780, C.cajan_13330, C.cajan_25875, C.cajan_06434, C.cajan_08477, C.cajan_19472,
C.cajan_31304, C.cajan_06855, C.cajan_32820, C.cajan_44990, C.cajan_24172, C.cajan_35939, C.cajan_31600, C.cajan_10131, C.cajan_30953, C.cajan_30230, C.cajan_18415, C.cajan_06662, C.cajan_22765, C.cajan_27146, C.cajan_19291, C.cajan_14056, C.cajan_33198, C.cajan_23441, C.cajan_21106, C.cajan_31870, C.cajan_06337, C.cajan_03526, C.cajan_29714, C.cajan_47419, C.cajan_26841,
C.cajan_44595, C.cajan_07965, C.cajan_11291, C.cajan_20988, C.cajan_29460, C.cajan_44589, C.cajan_25828, C.cajan_16506, C.cajan_00644, C.cajan_18143, C.cajan_11992, C.cajan_35425, C.cajan_31102, C.cajan_35443, C.cajan_37723, C.cajan_32581, C.cajan_33740, C.cajan_15886, C.cajan_19548, C.cajan_04210, C.cajan_10056, C.cajan_48383, C.cajan_03699, C.cajan_46238, C.cajan_09683,
C.cajan_25985, C.cajan_47152, C.cajan_44745, C.cajan_34483, C.cajan_40549, C.cajan_03879, C.cajan_39354, C.cajan_07720, C.cajan_24072, C.cajan_33929, C.cajan_27766, C.cajan_09036, C.cajan_24152, C.cajan_38820, C.cajan_12144, C.cajan_19526, C.cajan_36742, C.cajan_00034, C.cajan_02834, C.cajan_10640, C.cajan_06274, C.cajan_33386, C.cajan_04714, C.cajan_23024, C.cajan_32684,
C.cajan_07285, C.cajan_40126, C.cajan_13555, C.cajan_09333, C.cajan_35923, C.cajan_16081, C.cajan_37685, C.cajan_43631, C.cajan_04612, C.cajan_09497, C.cajan_12833, C.cajan_41175, C.cajan_25760, C.cajan_13004, C.cajan_15587, C.cajan_00965, C.cajan_17327, C.cajan_41251, C.cajan_36322, C.cajan_12501, C.cajan_08582, C.cajan_04180, C.cajan_00106, C.cajan_44348, C.cajan_14275
